Ligand: Fcer2
Organism: Rattus norvegicus

Receptors in cell-cell communication lists:
1. Cr2: listed by ConnectomeDB2025; inferred from the human pair; PMID 16172256, 16785534, 7515913
2. Itgam: listed by ConnectomeDB2025; inferred from the human pair; PMID 7621072
3. Itgav: listed by ConnectomeDB2025; inferred from the human pair; PMID 22560905
4. Itgax: listed by ConnectomeDB2025; inferred from the human pair; PMID 7621072
5. Itgb2: listed by ConnectomeDB2025; inferred from the human pair; PMID 7621072
6. Itgb3 (Integrin beta-3): listed by ConnectomeDB2025; inferred from the human pair; PMID 22560905
7. Itgb5: listed by ConnectomeDB2025; inferred from the human pair; PMID 22560905